MapMan bin: Coenzyme metabolism > tetrapyrrol biosynthesis > siroheme biosynthesis > sirohydrochlorin ferrochelatase
Species: Schrenkiella parvula
Database: MapMan bin assignment (PLAZA 5.0)
Identifier: 7.12.3.2
Parent bin: Coenzyme metabolism > tetrapyrrol biosynthesis > siroheme biosynthesis

Genes assigned to this bin (1):
- Sp1g37040
